# Valine, leucine and isoleucine degradation - Metallosphaera cuprina
KEGG pathway mcn00280
Organism: Metallosphaera cuprina (Prokaryotes > Archaea > Thermoproteota > Metallosphaera)
Projected from a reference pathway through KEGG orthologs, so not all of it need apply to this organism.
Class: Metabolism > Amino acid metabolism

[Propanoyl-CoA metabolism, propanoyl-CoA => succinyl-CoA (module M00741, complete in this genome)]
(1) Propanoyl-CoA => (S)-Methylmalonyl-CoA. ATP + Propanoyl-CoA + HCO3- <=> ADP + Orthophosphate + (S)-Methylmalonyl-CoA (R01859, EC 6.4.1.3). Catalysed by acetyl-CoA/propionyl-CoA carboxylase: Mcup_1926; acetyl-CoA/propionyl-CoA carboxylase: Mcup_0858; biotin carboxyl carrier protein: Mcup_1925.
(2) (S)-Methylmalonyl-CoA <=> (R)-Methylmalonyl-CoA. (R)-Methylmalonyl-CoA <=> (S)-Methylmalonyl-CoA (R02765, EC 5.1.99.1). Catalysed by methylmalonyl-CoA/ethylmalonyl-CoA epimerase: Mcup_1517.
(3) (R)-Methylmalonyl-CoA <=> Succinyl-CoA (R00833, EC 5.4.99.2). Catalysed by methylmalonyl-CoA mutase, N-terminal domain: Mcup_1516; methylmalonyl-CoA mutase, C-terminal domain: Mcup_0235.

[Further reactions]
  Enzyme N6-(dihydrolipoyl)lysine => Enzyme N6-(lipoyl)lysine. Enzyme N6-(dihydrolipoyl)lysine + NAD+ <=> Enzyme N6-(lipoyl)lysine + NADH + H+ (R07618, EC 1.8.1.4). Catalysed by dihydrolipoyl dehydrogenase: Mcup_0313, Mcup_0278, Mcup_0680, Mcup_1163.
  3-Methylbutanoyl-CoA => 3-Methylcrotonyl-CoA. 3-Methylbutanoyl-CoA + FAD <=> 3-Methylcrotonyl-CoA + FADH2 (R04095, EC 1.3.8.7). Catalysed by acyl-CoA dehydrogenase: Mcup_1795.
  3-Methylglutaconyl-CoA <=> (S)-3-Hydroxy-3-methylglutaryl-CoA. (S)-3-Hydroxy-3-methylglutaryl-CoA <=> 3-Methylglutaconyl-CoA + H2O (R02085, EC 4.2.1.18). Catalysed by methylglutaconyl-CoA hydratase: Mcup_1442.
  (S)-2-Methylbutanoyl-CoA => 2-Methylbut-2-enoyl-CoA. (S)-2-Methylbutanoyl-CoA + Acceptor <=> 2-Methylbut-2-enoyl-CoA + Reduced acceptor (R03172, EC 1.3.8.7). Catalysed by acyl-CoA dehydrogenase: Mcup_1795.
  2-Methylbut-2-enoyl-CoA => (2S,3S)-3-Hydroxy-2-methylbutanoyl-CoA. (2S,3S)-3-Hydroxy-2-methylbutanoyl-CoA <=> 2-Methylbut-2-enoyl-CoA + H2O (R04204, EC 4.2.1.17). Catalysed by enoyl-CoA hydratase: Mcup_1693.
  Acetyl-CoA <=> Acetoacetyl-CoA. 2 Acetyl-CoA <=> CoA + Acetoacetyl-CoA (R00238, EC 2.3.1.9). Catalysed by acetyl-CoA C-acetyltransferase: Mcup_1683, Mcup_1798, Mcup_1799, Mcup_1437, Mcup_1691, Mcup_0582, Mcup_0956.
  Acetyl-CoA + Acetoacetyl-CoA => (S)-3-Hydroxy-3-methylglutaryl-CoA. (S)-3-Hydroxy-3-methylglutaryl-CoA + CoA <=> Acetyl-CoA + H2O + Acetoacetyl-CoA (R01978, EC 2.3.3.10). Catalysed by hydroxymethylglutaryl-CoA synthase: Mcup_0583.
  2-Methylpropanoyl-CoA => 2-Methylprop-2-enoyl-CoA. 2-Methylpropanoyl-CoA + Acceptor <=> 2-Methylprop-2-enoyl-CoA + Reduced acceptor (R02661, EC 1.3.8.7). Catalysed by acyl-CoA dehydrogenase: Mcup_1795.
  2-Methylprop-2-enoyl-CoA => (S)-3-Hydroxyisobutyryl-CoA. 2-Methylprop-2-enoyl-CoA + H2O <=> (S)-3-Hydroxyisobutyryl-CoA (R04224, EC 4.2.1.17). Catalysed by enoyl-CoA hydratase: Mcup_1693.
  (S)-3-Hydroxyisobutyrate <=> (S)-Methylmalonate semialdehyde. (S)-3-Hydroxyisobutyrate + NAD+ <=> (S)-Methylmalonate semialdehyde + NADH + H+ (R05066, EC 1.1.1.31). Catalysed by 3-hydroxyisobutyrate dehydrogenase: Mcup_0469.
  3-Methylcrotonyl-CoA <=> 3-Hydroxyisovaleryl-CoA. 3-Hydroxyisovaleryl-CoA <=> 3-Methylcrotonyl-CoA + H2O (R04137, EC 4.2.1.17). Catalysed by enoyl-CoA hydratase: Mcup_1693.

[Modules complete in this genome]
  Propanoyl-CoA metabolism, propanoyl-CoA => succinyl-CoA (M00741)
